Fructose and mannose metabolism in Providencia huaxiensis
Subsystem of 2027290.27 (emmamglass/ProbioticsAndWomensHealth), a genome-scale metabolic model of Providencia huaxiensis. It holds 15 reactions and 30 genes.
The model file names no subsystems; reactions are grouped by the subsystem or pathway that their identifiers have in BiGG, VMH, KEGG or MetaCyc, so a group may be only a fragment of its pathway.
Identifiers like cbe:Cbei_0244 are KEGG genes, often of other species, which seem to stand in for this genome's matching genes.

reaction | equation | compartment | EC | gene rule | PMID
rxn06224_c: Protein-N(pai)-phosphohistidine:sugar N(pai)-phosphotransferase | D-Mannitol + Protein N-pros-phosphohistidine ⇌ Protein histidine + 1-O-phosphonato-D-mannitol | cytosol | 2.7.1.69 | cbe:Cbei_0244 or prq:CYG50_22330 or prq:CYG50_02380 or dat:HRM2_08670 | -
rxn15351_c: Protein-N(pai)-phosphohistidine:sugar N(pai)-phosphotransferase | beta-D-Mannose + Protein N-pros-phosphohistidine ⇌ D-mannose-6-phosphate + Protein histidine | cytosol | 2.7.1.69 | prq:CYG50_04475 or prq:CYG50_19080 or prq:CYG50_04480 or prq:CYG50_19075 or prq:CYG50_04485 or prq:CYG50_19090 | -
rxn32684_c: D-mannose-6-phosphate aldose-ketose-isomerase | D-mannose-6-phosphate ⇌ 6-O-phosphonato-beta-D-fructofuranose | cytosol | 5.3.1.8 | prq:CYG50_05055 | -
rxn15354_c: D-Mannitol-1-Phosphate:Nad+ 5-Oxidoreductase | D-mannitol-1-phosphate + NAD ⇌ NADH + H+ + 6-O-phosphonato-beta-D-fructofuranose | cytosol | 1.1.1.140 | prq:CYG50_02385 | -
rxn32658_c: ATP:D-fructose 6-phosphotransferase | ATP + D-Fructose ⇌ ADP + H+ + 6-O-phosphonato-beta-D-fructofuranose | cytosol | 2.7.1.1, 2.7.1.4 | prq:CYG50_12155 | -
rxn06348_c: Protein-N(pai)-phosphohistidine:sugar N(pai)-phosphotransferase | D-Fructose + Protein N-pros-phosphohistidine ⇌ D-fructose-1-phosphate + Protein histidine | cytosol | 2.7.1.69 | prq:CYG50_21690 or crx:CRECT_1700 or mhaq:WC39_04125 or eha:Ethha_0569 | -
rxn30019_c: Fructose-1-Phosphate Kinase | ATP + D-fructose-1-phosphate ⇌ D-fructose-1,6-bisphosphate + ADP + H+ | cytosol | 2.7.1.56 | prq:CYG50_21695 or prq:CYG50_03085 | -
rxn38459_c: D-Fructose 1-phosphate D-glyceraldehyde-3-phosphate-lyase | D-fructose-1-phosphate ⇌ D-Glyceraldehyde + Glycerone-phosphate | cytosol | 4.1.2.13 | prq:CYG50_11675 | -
rxn31851_c: L-Fuculose-1-Phosphate Lactaldehyde-Lyase | L-Fuculose1-phosphate ⇌ L-Lactaldehyde + Glycerone-phosphate | cytosol | 4.1.2.17 | sdp:NCTC12225_00394 | -
rxn15088_c: beta-D-Fructan fructohydrolase | Levan + H2O ⇌ D-Fructose | cytosol | 3.2.1.80 | marf:CJ739_2575 | -
rxn00634_c: D-Glucitol:NAD+ 2-oxidoreductase | Sorbitol + NAD ⇌ NADH + H+ + D-Fructose | cytosol | 1.1.1.124, 1.1.1.138, 1.1.1.14 | lpil:LIP_2200 or ntr:B0W44_16735 or ypa:YPA_1997 | -
rxn00629_c: D-Mannitol:NAD+ 2-oxidoreductase | NAD + D-Mannitol ⇌ NADH + H+ + D-Fructose | cytosol | 1.1.1.11, 1.1.1.124, 1.1.1.138 | prq:CYG50_08000 | -
rxn08113_c: D-Allose-6-Phosphate Aldose-Ketose-Isomerase | D-Allose 6-phosphate ⇌ Allulose 6-phosphate | cytosol | 5.3.1.- | hor:Hore_17930 or prq:CYG50_08040 | -
rxn02676_c: L-Rhamnonate hydro-lyase | L-Rhamnonate → 2-Dehydro-3-deoxy-L-rhamnonate + H2O | cytosol | 4.2.1.90 | ppsc:EHS13_29125 | -
rxn33633_c: Mannose-1-Phosphate Guanylyltransferase | D-Mannose1-phosphate + GTP → PPi + GDP-mannose | cytosol | 2.7.7.13 | ful:C4N20_04100 | -

Genes: cbe:Cbei_0244, prq:CYG50_22330, prq:CYG50_02380, dat:HRM2_08670, prq:CYG50_04475, prq:CYG50_19080, prq:CYG50_04480, prq:CYG50_19075, prq:CYG50_04485, prq:CYG50_19090, marf:CJ739_2575, hor:Hore_17930, prq:CYG50_08040, prq:CYG50_21690, crx:CRECT_1700, mhaq:WC39_04125, eha:Ethha_0569, prq:CYG50_21695, prq:CYG50_03085, prq:CYG50_02385, ppsc:EHS13_29125, prq:CYG50_05055, lpil:LIP_2200, ntr:B0W44_16735, ypa:YPA_1997, sdp:NCTC12225_00394, prq:CYG50_08000, ful:C4N20_04100, prq:CYG50_11675, prq:CYG50_12155